Urea degradation in Nocardia bhagyanarayanae

Class: Nitrogen metabolism. Proteins placed by automatic annotation (unreviewed entries).

Sub-pathway: CO(2) and NH(3) from urea (urease route)
Step 1 of 1: urease (EC 3.5.1.5). Genes: ureA (FB390_5137, A0A543FHS1), ureB (FB390_5136, A0A543FHS7), ureC (FB390_5135, A0A543FI01)
  urea + 2 H2O + H(+) = hydrogencarbonate + 2 NH4(+) [RHEA:20557]
